CTP biosynthesis via salvage pathway in Hyunsoonleella flava

Class: Pyrimidine metabolism. Proteins placed by automatic annotation (unreviewed entries).

Sub-pathway: CTP from cytidine
Step 1 of 3: uridine/cytidine kinase (EC 2.7.1.48). Genes: EYD45_09020 (A0A4Q9FDJ5)
  uridine + ATP = UMP + ADP + H(+) [RHEA:16825]
  cytidine + ATP = CMP + ADP + H(+) [RHEA:24674]
